Organism: Phytophthora infestans T30-4. Proteins placed by automatic annotation (unreviewed entries).

Sub-pathway: N(2)-acetyl-L-ornithine from L-glutamate
Step 1 of 4: amino-acid N-acetyltransferase (EC 2.3.1.1). Genes: PITG_01564 (D0MTJ5)
  L-glutamate + acetyl-CoA = N-acetyl-L-glutamate + CoA + H(+) [RHEA:24292]
Step 2 of 4: acetylglutamate kinase (EC 2.7.2.8); N-acetyl-gamma-glutamyl-phosphate reductase (EC 1.2.1.38). Genes: PITG_03101 (D0MZD2)
  N-acetyl-L-glutamate + ATP = N-acetyl-L-glutamyl 5-phosphate + ADP [RHEA:14629]
  N-acetyl-L-glutamate 5-semialdehyde + phosphate + NADP(+) = N-acetyl-L-glutamyl 5-phosphate + NADPH + H(+) [RHEA:21588]

Not placed at a step:
Other members. Genes: PITG_05374 (D0N471)

Pathway: L-arginine biosynthesis (amino-acid biosynthesis) in Phytophthora infestans T30-4.
